Phospholipid metabolism in Nitrosococcus wardiae

Class: Lipid metabolism. Proteins placed by automatic annotation (unreviewed entries).

Member: acyl phosphate:glycerol-3-phosphate acyltransferase (EC 2.3.1.275). Genes: plsY (E3U44_03955, A0A4P7C414)
  an acyl phosphate + sn-glycerol 3-phosphate = a 1-acyl-sn-glycero-3-phosphate + phosphate [RHEA:34075]
Member: phosphate acyltransferase (EC 2.3.1.274). Genes: plsX (E3U44_13500, A0A4P7BYY1)
  a fatty acyl-[ACP] + phosphate = an acyl phosphate + holo-[ACP] [RHEA:42292]
